Pathway: ABC transporters - Streptomonospora nanhaiensis
KEGG pathway snah02010
Organism: Streptomonospora nanhaiensis (Prokaryotes > Bacteria > Actinomycetota > Streptomonospora)
The steps and any description are KEGG's general ones. This genome's genes are matched to them by orthology.
Class: Environmental Information Processing > Membrane transport

[Interactions and regulation (reference wiring, genes placed by orthology)]
- Orthophosphate is linked to the complex of pstB + pstA + pstC + pstS (relation type not given).
- Alkanesulfonate is linked to the complex of OUQ99_09645 [ssuB]/OUQ99_20615 [ssuB] + OUQ99_09640 [ssuC]/OUQ99_20610 [ssuC] + OUQ99_20620 [ssuA]/OUQ99_20640 [ssuA] (relation type not given).
- Lipo-oligosaccharide is linked to the complex of OUQ99_26755 [nodI] + OUQ99_26750 [nodJ] (relation type not given).
- Oleandomycin is linked to the complex of OUQ99_09850 [oleC4] + OUQ99_09845 [oleC5] (relation type not given).
- Fe3+ is linked to the complex of OUQ99_00080 [afuC]/OUQ99_06500 [afuC] + OUQ99_06505 [afuB] + OUQ99_06510 [afuA] (relation type not given).
- Molybdate is linked to the complex of OUQ99_11630 [modC] + OUQ99_11625 [modB] + modA (relation type not given).
- L-Glutamate is linked to the complex of OUQ99_23820 [gluA] + OUQ99_23835 [gluD] + OUQ99_23830 [gluC] + OUQ99_23825 [gluB]/OUQ99_29155 [gluB] (relation type not given).
- 2-Aminoethylphosphonate is linked to the complex of OUQ99_05005 [phnV] + OUQ99_04995 [phnT] + OUQ99_05010 [phnS] + OUQ99_05000 [phnU] (relation type not given).
- Ciprofloxacin/Norfloxacin/Moxifloxacin is linked to the complex of OUQ99_18000 [fluoroquinolone transport system ATP-binding protein] + OUQ99_17995 [fluoroquinolone transport system permease protein] (relation type not given).
- Maltose/Maltodextrin is linked to ugpC/OUQ99_30385 [msmX] (relation type not given).
- Betaine/Choline/L-Proline is linked to the complex of OUQ99_01400 [proV]/OUQ99_29745 [proV] + OUQ99_01405 [proW]/OUQ99_29740 [proW] + OUQ99_01410 [proX]/OUQ99_29735 [proX] (relation type not given).
- Betaine/Choline/L-Proline is linked to the complex of OUQ99_25275 [opuA] + OUQ99_25265 [opuBD]/OUQ99_25270 [opuBD] + OUQ99_25260 [opuC] (relation type not given).
- Galactose oligosaccharide/Cyclomaltodextrin/Maltodextrin is linked to the complex of ugpC/OUQ99_30385 [msmX] + OUQ99_23710 [ganQ] (relation type not given).
- L-Valine/L-Leucine/L-Isoleucine is linked to the complex of OUQ99_22300 [livF]/OUQ99_30095 [livF] + OUQ99_22305 [livG]/OUQ99_30100 [livG] + OUQ99_22310 [livM]/OUQ99_30085 [livM] + OUQ99_22315 [livH]/OUQ99_30090 [livH] + OUQ99_10380 [livK]/OUQ99_22295 [livK]/OUQ99_30080 [livK] (relation type not given).
- Melibiose/Raffinose/Isomaltotriose is linked to ugpC/OUQ99_30385 [msmX] (relation type not given).
- Mannitol/D-Sorbitol is linked to the complex of ugpC/OUQ99_30385 [msmX] + OUQ99_20705 [smoG] + OUQ99_20710 [smoF] + OUQ99_20715 [smoE] (relation type not given).
- D-Methionine is linked to the complex of OUQ99_23180 [metN] + OUQ99_23175 [metI] + OUQ99_19590 [metQ]/OUQ99_20645 [metQ]/OUQ99_23170 [metQ] (relation type not given).
- Urea is linked to the complex of OUQ99_14285 [urtE] + urtD + urtC + urtB + urtA (relation type not given).
- Sucrose/Maltose/alpha,alpha-Trehalose is linked to the complex of OUQ99_24965 [aglE] + ugpC/OUQ99_30385 [msmX] + OUQ99_24975 [aglG] + OUQ99_24970 [aglF] (relation type not given).
- Aldotetraouronic acid is linked to the complex of OUQ99_02150 [lplC] + OUQ99_02155 [lplB] + OUQ99_02160 [lplA] (relation type not given).
- alpha,alpha-Trehalose/Maltose is linked to the complex of OUQ99_07120 [thuG] + OUQ99_07115 [thuF] + OUQ99_07110 [thuE] (relation type not given).
- Glutathione is linked to the complex of OUQ99_24560 [gsiA]/OUQ99_29705 [gsiA] + OUQ99_24565 [gsiD]/OUQ99_29710 [gsiD] + OUQ99_24570 [gsiC]/OUQ99_29715 [gsiC] (relation type not given).
- Cellobiose is linked to ugpC/OUQ99_30385 [msmX] (relation type not given).
- alpha-1,5-L-Arabinobiose/alpha-1,5-L-Arabinotriose/alpha-1,5-L-Arabinotetraose is linked to ugpC/OUQ99_30385 [msmX] (relation type not given).
- Chitobiose is linked to the complex of OUQ99_07230 [dasC]/OUQ99_16340 [dasC]/OUQ99_23895 [dasC] + OUQ99_07220 [dasB]/OUQ99_16345 [dasB]/OUQ99_23890 [dasB] + OUQ99_07215 [dasA]/OUQ99_16350 [dasA]/OUQ99_23885 [dasA] + ugpC/OUQ99_30385 [msmX] (relation type not given).
- Xylobiose is linked to the complex of OUQ99_24415 [bxlG] + OUQ99_24410 [bxlF] + OUQ99_24405 [bxlE] (relation type not given).
- Manganese is linked to the complex of OUQ99_14660 [mntA] + OUQ99_14655 [mntB] + OUQ99_14665 [mntC] (relation type not given).
- Coelichelin/Fe-enterobactin is linked to the complex of OUQ99_06425 [fagD] group (OUQ99_06425 [fagD], OUQ99_09660 [fagD], OUQ99_12210 [fagD], OUQ99_12505 [fagD]) + OUQ99_09665 [fepD]/OUQ99_12510 [fepD]/OUQ99_14200 [fepD] + OUQ99_09675 [fepC]/OUQ99_12520 [fepC]/OUQ99_14210 [fepC] + OUQ99_09670 [fepG]/OUQ99_12515 [fepG]/OUQ99_14205 [fepG] (relation type not given).
- Fe(III)hydroxamate is linked to the complex of OUQ99_18810 [fhuD] + OUQ99_18805 [fhuB] + OUQ99_18815 [fhuC] (relation type not given).
- D-Glucose/D-Mannose is linked to ugpC/OUQ99_30385 [msmX] (relation type not given).
- Adenosine/Inosine/Uridine is linked to the complex of OUQ99_08070 [bmpA] + OUQ99_08085 [nupC] + OUQ99_08075 [nupA] + OUQ99_08080 [nupB] (relation type not given).
- Zinc cation is linked to the complex of OUQ99_23495 [znuC] + OUQ99_23500 [znuB] + OUQ99_24615 [znuA] (relation type not given).
- D-Xylose is linked to the complex of OUQ99_10075 [xylG] + OUQ99_10080 [xylH] + OUQ99_10070 [xylF] (relation type not given).
- AI-2/D-Ribose/D-Xylose is linked to the complex of OUQ99_03920 [rbsA] + OUQ99_03910 [rbsC]/OUQ99_03915 [rbsC] + OUQ99_03905 [rbsB] (relation type not given).
- Biotin is linked to the complex of OUQ99_24645 [bioN] + OUQ99_24650 [bioM] + OUQ99_24655 [bioY] (relation type not given).
- D-Rhamnose is linked to the complex of OUQ99_13905 [rhaT] + OUQ99_13915 [rhaQ] + OUQ99_13910 [rhaP] + rhaS (relation type not given).
- Biotin is linked to the complex of OUQ99_26090 [ecfT] + OUQ99_24655 [bioY] (relation type not given).

[Genes]
- OUQ99_20620: ABC transporter substrate-binding protein [K15553]
- OUQ99_20640: ABC transporter substrate-binding protein [K15553]
- OUQ99_09640: ABC transporter permease [K15554]
- OUQ99_20610: ABC transporter permease subunit [K15554]
- OUQ99_09645: ABC transporter ATP-binding protein [K15555; EC 7.6.2.14]
- OUQ99_20615: ABC transporter ATP-binding protein [K15555; EC 7.6.2.14]
- modA (OUQ99_11620): molybdate ABC transporter substrate-binding protein [K02020]
- OUQ99_11625: ABC transporter permease [K02018]
- OUQ99_11630: ABC transporter ATP-binding protein [K02017; EC 7.3.2.5]
- OUQ99_06510: extracellular solute-binding protein [K02012]
- OUQ99_06505: iron ABC transporter permease [K02011]
- OUQ99_00080: ABC transporter ATP-binding protein [K02010; EC 7.2.2.7]
- OUQ99_06500: ABC transporter ATP-binding protein [K02010; EC 7.2.2.7]
- OUQ99_05010: 2-aminoethylphosphonate ABC transporter substrate-binding protein [K11081]
- OUQ99_05005: ABC transporter permease subunit [K11082]
- OUQ99_05000: 2-aminoethylphosphonate ABC transporter permease subunit [K11083]
- OUQ99_04995: ABC transporter ATP-binding protein [K11084]
- OUQ99_01410: glycine/betaine ABC transporter substrate-binding protein [K02002]
- OUQ99_29735: glycine betaine ABC transporter substrate-binding protein [K02002]
- OUQ99_01405: ABC transporter permease subunit [K02001]
- OUQ99_29740: ABC transporter permease subunit [K02001]
- OUQ99_01400: glycine betaine/L-proline ABC transporter ATP-binding protein [K02000; EC 7.6.2.9]
- OUQ99_29745: glycine betaine/L-proline ABC transporter ATP-binding protein [K02000; EC 7.6.2.9]
- OUQ99_25260: ABC transporter substrate-binding protein [K05845]
- OUQ99_25265: ABC transporter permease [K05846]
- OUQ99_25270: ABC transporter permease [K05846]
- OUQ99_25275: ABC transporter ATP-binding protein [K05847; EC 7.6.2.9]
- ugpC (OUQ99_19890): sn-glycerol-3-phosphate ABC transporter ATP-binding protein UgpC [K10112; EC 7.5.2.-]
- ugpC (OUQ99_20695): sn-glycerol-3-phosphate ABC transporter ATP-binding protein UgpC [K10112; EC 7.5.2.-]
- OUQ99_30385: ABC transporter ATP-binding protein [K10112; EC 7.5.2.-]
- OUQ99_23710: sugar ABC transporter permease [K15772]
- OUQ99_20715: sugar ABC transporter substrate-binding protein [K10227]
- OUQ99_20710: sugar ABC transporter permease [K10228]
- OUQ99_20705: carbohydrate ABC transporter permease [K10229]
- OUQ99_24965: ABC transporter substrate-binding protein [K10232]
- OUQ99_24970: sugar ABC transporter permease [K10233]
- OUQ99_24975: carbohydrate ABC transporter permease [K10234]
- OUQ99_02160: extracellular solute-binding protein [K17318]
- OUQ99_02155: ABC transporter permease subunit [K17319]
- OUQ99_02150: carbohydrate ABC transporter permease [K17320]
- OUQ99_07110: ABC transporter substrate-binding protein [K10236]
- OUQ99_07115: sugar ABC transporter permease [K10237]
- OUQ99_07120: carbohydrate ABC transporter permease [K10238]
- OUQ99_07215: sugar ABC transporter substrate-binding protein [K17329]
- OUQ99_16350: extracellular solute-binding protein [K17329]
- OUQ99_23885: extracellular solute-binding protein [K17329]
- OUQ99_07220: sugar ABC transporter permease [K17330]
- OUQ99_16345: sugar ABC transporter permease [K17330]
- OUQ99_23890: sugar ABC transporter permease [K17330]
- OUQ99_07230: carbohydrate ABC transporter permease [K17331]
- OUQ99_16340: carbohydrate ABC transporter permease [K17331]
- OUQ99_23895: carbohydrate ABC transporter permease [K17331]
- OUQ99_24405: extracellular solute-binding protein [K17326]
- OUQ99_24410: sugar ABC transporter permease [K17327]
- OUQ99_24415: carbohydrate ABC transporter permease [K17328]
- OUQ99_20910: substrate-binding domain-containing protein [K23545]
- OUQ99_20900: ABC transporter permease [K23546]
- OUQ99_20905: sugar ABC transporter ATP-binding protein [K23547]
- chvE (OUQ99_23410): sugar ABC transporter substrate-binding protein [K10546]
- gguB (OUQ99_23400): sugar ABC transporter permease [K10547]
- gguA (OUQ99_23405): sugar ABC transporter ATP-binding protein [K10548; EC 7.5.2.-]
- OUQ99_08070: BMP family ABC transporter substrate-binding protein [K07335]
- OUQ99_08080: ABC transporter permease [K23535]
- OUQ99_08085: ABC transporter permease [K23536]
- OUQ99_08075: ABC transporter ATP-binding protein [K23537]
- OUQ99_03905: substrate-binding domain-containing protein [K10439]
- OUQ99_03910: ABC transporter permease [K10440]
- OUQ99_03915: ABC transporter permease [K10440]
- OUQ99_03920: sugar ABC transporter ATP-binding protein [K10441; EC 7.5.2.7]
- OUQ99_10070: substrate-binding domain-containing protein [K10543]
- OUQ99_10080: sugar ABC transporter permease [K10544]
- OUQ99_10075: ATP-binding cassette domain-containing protein [K10545; EC 7.5.2.10]
- rhaS (OUQ99_13920): rhamnose ABC transporter substrate-binding protein [K10559]
- OUQ99_13910: ABC transporter permease [K10560]
- OUQ99_13915: ABC transporter permease [K10561]
- OUQ99_13905: sugar ABC transporter ATP-binding protein [K10562; EC 7.5.2.-]
- pstS (OUQ99_01300): phosphate ABC transporter substrate-binding protein PstS [K02040]
- pstS (OUQ99_14080): phosphate ABC transporter substrate-binding protein PstS [K02040]
- pstC (OUQ99_01295): phosphate ABC transporter permease subunit PstC [K02037]
- pstC (OUQ99_02290): phosphate ABC transporter permease subunit PstC [K02037]
- pstA (OUQ99_01290): phosphate ABC transporter permease PstA [K02038]
- pstA (OUQ99_02285): phosphate ABC transporter permease PstA [K02038]
- pstB (OUQ99_01310): phosphate ABC transporter ATP-binding protein PstB [K02036; EC 7.3.2.1]
- pstB (OUQ99_02280): phosphate ABC transporter ATP-binding protein PstB [K02036; EC 7.3.2.1]
- OUQ99_23825: glutamate ABC transporter substrate-binding protein [K10005]
- OUQ99_29155: transporter substrate-binding domain-containing protein [K10005]
- OUQ99_23830: amino acid ABC transporter permease [K10006]
- OUQ99_23835: ABC transporter permease subunit [K10007]
- OUQ99_23820: amino acid ABC transporter ATP-binding protein [K10008; EC 7.4.2.1]
- OUQ99_10380: ABC transporter substrate-binding protein [K01999]
- OUQ99_22295: ABC transporter substrate-binding protein [K01999]
- OUQ99_30080: ABC transporter substrate-binding protein [K01999]
- OUQ99_22315: branched-chain amino acid ABC transporter permease [K01997]
- OUQ99_30090: branched-chain amino acid ABC transporter permease [K01997]
- OUQ99_22310: branched-chain amino acid ABC transporter permease [K01998]
- OUQ99_30085: branched-chain amino acid ABC transporter permease [K01998]
- OUQ99_22305: ABC transporter ATP-binding protein [K01995]
- OUQ99_30100: ABC transporter ATP-binding protein [K01995]
- OUQ99_22300: ABC transporter ATP-binding protein [K01996]
- OUQ99_30095: ABC transporter ATP-binding protein [K01996]
- OUQ99_19590: MetQ/NlpA family ABC transporter substrate-binding protein [K02073]
- OUQ99_20645: MetQ/NlpA family ABC transporter substrate-binding protein [K02073]
- OUQ99_23170: MetQ/NlpA family ABC transporter substrate-binding protein [K02073]
- OUQ99_23175: ABC transporter permease [K02072]
- OUQ99_23180: ATP-binding cassette domain-containing protein [K02071]
- urtA (OUQ99_14305): urea ABC transporter substrate-binding protein [K11959]
- urtB (OUQ99_14300): urea ABC transporter permease subunit UrtB [K11960]
- urtC (OUQ99_14295): urea ABC transporter permease subunit UrtC [K11961]
- urtD (OUQ99_14290): urea ABC transporter ATP-binding protein UrtD [K11962]
- OUQ99_14285: ABC transporter ATP-binding protein [K11963]
- OUQ99_24570: ABC transporter permease [K13890]
- OUQ99_29715: ABC transporter permease [K13890]
- OUQ99_24565: ABC transporter permease [K13891]
- OUQ99_29710: ABC transporter permease [K13891]
- OUQ99_24560: ABC transporter ATP-binding protein [K13892]
- OUQ99_29705: ABC transporter ATP-binding protein [K13892]
- OUQ99_06425: iron-siderophore ABC transporter substrate-binding protein [K25286]
- OUQ99_09660: iron-siderophore ABC transporter substrate-binding protein [K25286]
- OUQ99_12210: iron-siderophore ABC transporter substrate-binding protein [K25286]
- OUQ99_12505: iron-siderophore ABC transporter substrate-binding protein [K25286]
- OUQ99_09665: iron chelate uptake ABC transporter family permease subunit [K23186]
- OUQ99_12510: iron ABC transporter permease [K23186]
- OUQ99_14200: iron chelate uptake ABC transporter family permease subunit [K23186]
- OUQ99_09670: iron chelate uptake ABC transporter family permease subunit [K23187]
- OUQ99_12515: iron chelate uptake ABC transporter family permease subunit [K23187]
- OUQ99_14205: iron chelate uptake ABC transporter family permease subunit [K23187]
- OUQ99_09675: ABC transporter ATP-binding protein [K23188; EC 7.2.2.17, 7.2.2.-]
- OUQ99_12520: ABC transporter ATP-binding protein [K23188; EC 7.2.2.17, 7.2.2.-]
- OUQ99_14210: ABC transporter ATP-binding protein [K23188; EC 7.2.2.17, 7.2.2.-]
- OUQ99_18810: iron-siderophore ABC transporter substrate-binding protein [K23227]
- OUQ99_18805: iron ABC transporter permease [K23228]
- OUQ99_18815: ABC transporter ATP-binding protein [K10829; EC 7.2.2.16]
- OUQ99_14665: metal ABC transporter substrate-binding protein [K11601]
- OUQ99_14655: metal ABC transporter permease [K11602]
- OUQ99_14660: metal ABC transporter ATP-binding protein [K11603; EC 7.2.2.5]
- OUQ99_24615: metal ABC transporter substrate-binding protein [K09815]
- OUQ99_23500: metal ABC transporter permease [K09816]
- OUQ99_23495: ABC transporter ATP-binding protein [K09817; EC 7.2.2.20]
- OUQ99_24655: biotin transporter BioY [K03523]
- OUQ99_24645: energy-coupling factor transporter transmembrane protein EcfT [K16783]
- OUQ99_24650: ABC transporter ATP-binding protein [K16784; EC 7.6.2.-]
- OUQ99_26090: energy-coupling factor transporter transmembrane component T [K16785]
- OUQ99_26750: ABC transporter permease [K09694]
- OUQ99_26755: ABC transporter ATP-binding protein [K09695]
- OUQ99_09845: ABC transporter permease [K18233]
- OUQ99_09850: ATP-binding cassette domain-containing protein [K18232]
- OUQ99_19225: ATP-binding cassette domain-containing protein [K20459]
- OUQ99_19800: ATP-binding cassette domain-containing protein [K20490]
- OUQ99_17995: hypothetical protein [K16905]
- OUQ99_18000: ABC transporter ATP-binding protein [K16907; EC 7.6.2.-]
- ftsX (OUQ99_05455): permease-like cell division protein FtsX [K09811]
- ftsE (OUQ99_05450): cell division ATP-binding protein FtsE [K09812]
- cydC (OUQ99_26365): thiol reductant ABC exporter subunit CydC [K16012]
- OUQ99_19325: ATP-binding cassette domain-containing protein [K16013]
- cydD (OUQ99_26360): thiol reductant ABC exporter subunit CydD [K16013]
- OUQ99_11445: ABC-F family ATP-binding cassette domain-containing protein [K18230]
- OUQ99_12490: ABC-F family ATP-binding cassette domain-containing protein [K18230]
- OUQ99_31205: TlrC/CarA/OleB/SrmB family ABC-F type ribosomal protection protein [K18230]
